Organism: Magnolia biondii
Source: MapMan bin assignment (PLAZA 5.0)

Subgroup 1 (1):
MBI06_g06707_MAGBIO

Subgroup 2 (3):
MBI19_g34085_MAGBIO MBI15_g41550_MAGBIO MBI02_g27289_MAGBIO

Nucleotide exchange factor (2):
MBI16_g07655_MAGBIO, MBI19_g30305_MAGBIO

MapMan bin: Protein homeostasis > protein quality control > plastidial Hsp70 chaperone system
Identifier: 19.1.4
Parent bin: Protein homeostasis > protein quality control
Child terms with annotated genes: Protein homeostasis > protein quality control > plastidial Hsp70 chaperone system > chaperone (cpHsc70) (1); Protein homeostasis > protein quality control > plastidial Hsp70 chaperone system > co-chaperone (Hsp40) (3); Protein homeostasis > protein quality control > plastidial Hsp70 chaperone system > nucleotide exchange factor (CGE) (2)
